Organism: Streptococcus criceti HS-6. Proteins placed by automatic annotation (unreviewed entries).

Sub-pathway: L-asparagine from L-aspartate (ammonia route)
Step 1 of 1: aspartate--ammonia ligase (EC 6.3.1.1). Genes: asnA (STRCR_1069, G5JTA1)
  L-aspartate + NH4(+) + ATP = L-asparagine + AMP + diphosphate + H(+) [RHEA:11372]

Pathway: L-asparagine biosynthesis (amino-acid biosynthesis) in Streptococcus criceti HS-6.
